Organism: Scytalopus superciliaris. Proteins placed by automatic annotation (unreviewed entries).

Other members. Genes: Papss2 (SCYSUP_R07102, A0A7L1YFC4), Papss1 (SCYSUP_R07020, A0A7L1Z0G3)

Pathway: sulfate assimilation (sulfur metabolism) in Scytalopus superciliaris.
